A KEGG organism pathway
Organism: Corynebacterium maris (Prokaryotes > Bacteria > Actinomycetota > Corynebacterium)
Projected from a reference pathway through KEGG orthologs, so not all of it need apply to this organism.

Reactions:
* Benzoyl phosphate => Benzoate. Benzoyl phosphate + H2O <=> Benzoate + Orthophosphate (R01421, EC 3.6.1.7). Catalysed by acylphosphatase: B841_08355.
* Phenol => Catechol. Phenol + Oxygen + NADPH + H+ <=> Catechol + NADP+ + H2O (R00815, EC 1.14.13.7). Catalysed by phenol 2-monooxygenase (NADPH): B841_00165.
* Benzamide => Benzoate. Benzamide + H2O <=> Benzoate + Ammonia (R05590, EC 3.5.1.4). Catalysed by amidase: B841_02395, B841_12100.

The pathway described above: Aminobenzoate degradation - Corynebacterium maris
KEGG pathway cmd00627
Class: Metabolism > Xenobiotics biodegradation and metabolism
